A KEGG organism pathway
Organism: Kaistella antarctica (Prokaryotes > Bacteria > Bacteroidota > Kaistella)
The steps and any description are KEGG's general ones. This genome's genes are matched to them by orthology.
Only part of this genome's gene assignments is listed here.

## Reactions
- 3-Dehydrosphinganine => Sphinganine. Sphinganine + NADP+ <=> 3-Dehydrosphinganine + NADPH + H+ (R02978, EC 1.1.1.102). Catalysed by 3-dehydrosphinganine reductase: cpnA (NCTC13489_01705).

This pathway is Sphingolipid metabolism - Kaistella antarctica.
KEGG pathway cant00600
Class: Metabolism > Lipid metabolism
